A KEGG organism pathway
Organism: Paracoccus sp. Arc7-R13 (Prokaryotes > Bacteria > Alphaproteobacteria > Paracoccus)
Derived from the reference map by orthology, which does not show that the pathway is active here.

Reactions
* Phosphatidate => CDP-diacylglycerol. CTP + Phosphatidate <=> Diphosphate + CDP-diacylglycerol (R01799, EC 2.7.7.41). Catalysed by phosphatidate cytidylyltransferase: EOJ32_08660.
* sn-Glycerol 3-phosphate <=> Glycerone phosphate. sn-Glycerol 3-phosphate + NAD+ <=> Glycerone phosphate + NADH + H+ (R00842, EC 1.1.1.94). Catalysed by glycerol-3-phosphate dehydrogenase (NAD(P)+): EOJ32_15570.
* 1-Acyl-sn-glycerol 3-phosphate => Phosphatidate. Phosphatidate + CoA <=> 1-Acyl-sn-glycerol 3-phosphate + Acyl-CoA (R02241, EC 2.3.1.51). Catalysed by 1-acyl-sn-glycerol-3-phosphate acyltransferase: EOJ32_04230.
* sn-Glycerol 3-phosphate <=> Glycerone phosphate. sn-Glycerol 3-phosphate + NADP+ <=> Glycerone phosphate + NADPH + H+ (R00844, EC 1.1.1.94). Catalysed by glycerol-3-phosphate dehydrogenase (NAD(P)+): EOJ32_15570.
* sn-Glycerol 3-phosphate <=> Glycerone phosphate. sn-Glycerol 3-phosphate + FAD <=> Glycerone phosphate + FADH2 (R00848, EC 1.1.5.3). Catalysed by glycerol-3-phosphate dehydrogenase: EOJ32_06560, EOJ32_16210.
* sn-Glycerol 3-phosphate => 1-Acyl-sn-glycerol 3-phosphate. Acyl phosphate + sn-Glycerol 3-phosphate <=> 1-Acyl-sn-glycerol 3-phosphate + Orthophosphate (R12241, EC 2.3.1.275). Catalysed by acyl phosphate:glycerol-3-phosphate acyltransferase: plsY (EOJ32_04665).
* Ethanolamine <=> Acetaldehyde. Ethanolamine <=> Acetaldehyde + Ammonia (R00749, EC 4.3.1.7). Catalysed by ethanolamine ammonia-lyase large subunit: EOJ32_13440, EOJ32_17135; ethanolamine ammonia-lyase small subunit: EOJ32_13435, EOJ32_17140.
* CDP-diacylglycerol => Phosphatidylglycerophosphate. CDP-diacylglycerol + sn-Glycerol 3-phosphate <=> CMP + Phosphatidylglycerophosphate (R01801, EC 2.7.8.5). Catalysed by CDP-diacylglycerol---glycerol-3-phosphate 3-phosphatidyltransferase: pgsA (EOJ32_04635).
* Phosphatidylglycerol => Cardiolipin. 2 Phosphatidylglycerol <=> Cardiolipin + Glycerol (R07390, EC 2.7.8.-). Catalysed by cardiolipin synthase A/B: cls (EOJ32_00345).
* CDP-diacylglycerol => Phosphatidylcholine. CDP-diacylglycerol + Choline <=> CMP + Phosphatidylcholine (R05794, EC 2.7.8.24). Catalysed by phosphatidylcholine synthase: EOJ32_05240.

Other genes on the map
* EOJ32_11035: alpha/beta hydrolase [K01048; EC 3.1.1.5]
* EOJ32_10965: phosphatidylglycerophosphatase

Name of this pathway: Glycerophospholipid metabolism - Paracoccus sp. Arc7-R13
KEGG pathway parr00564
Class: Metabolism > Lipid metabolism
